DUMP biosynthesis in Camelimonas lactis

Class: Pyrimidine metabolism. Proteins placed by automatic annotation (unreviewed entries).

Sub-pathway: dUMP from dCTP (dUTP route)
Step 2 of 2: dUTP diphosphatase (EC 3.6.1.23). Genes: dut (EV666_101199, A0A4R2GXH9)
  dUTP + H2O = dUMP + diphosphate + H(+) [RHEA:10248]
